L-tryptophan biosynthesis in Aliirhizobium cellulosilyticum

Class: Amino-acid biosynthesis. Proteins placed by automatic annotation (unreviewed entries).

Sub-pathway: L-tryptophan from chorismate
Step 1 of 5: anthranilate synthase (EC 4.1.3.27). Genes: GGE31_000930 (A0A7W6WNB1)
  chorismate + L-glutamine = anthranilate + pyruvate + L-glutamate + H(+) [RHEA:21732]
Step 2 of 5: anthranilate phosphoribosyltransferase (EC 2.4.2.18). Genes: trpD (GGE31_000531, A0A7W6TD23)
  N-(5-phospho-beta-D-ribosyl)anthranilate + diphosphate = 5-phospho-alpha-D-ribose 1-diphosphate + anthranilate [RHEA:11768]
Step 3 of 5: phosphoribosylanthranilate isomerase (EC 5.3.1.24). Genes: trpF (GGE31_005184, A0A7W6TKV9)
  N-(5-phospho-beta-D-ribosyl)anthranilate = 1-(2-carboxyphenylamino)-1-deoxy-D-ribulose 5-phosphate [RHEA:21540]
Step 4 of 5: indole-3-glycerol-phosphate synthase (EC 4.1.1.48). Genes: trpC (GGE31_000532, A0A7W6S5E6)
  1-(2-carboxyphenylamino)-1-deoxy-D-ribulose 5-phosphate + H(+) = (1S,2R)-1-C-(indol-3-yl)glycerol 3-phosphate + CO2 + H2O [RHEA:23476]
Step 5 of 5: tryptophan synthase (EC 4.2.1.20). Genes: trpB (GGE31_005183, A0A7W6SCW7), trpA (GGE31_005182, A0A7W6SCX5)
  (1S,2R)-1-C-(indol-3-yl)glycerol 3-phosphate + L-serine = D-glyceraldehyde 3-phosphate + L-tryptophan + H2O [RHEA:10532]
